FMN biosynthesis in Kyrpidia spormannii

Class: Cofactor biosynthesis. Proteins placed by automatic annotation (unreviewed entries).

Sub-pathway: FMN from riboflavin (ATP route)
Step 1 of 1: riboflavin kinase (EC 2.7.1.26); FAD synthase (EC 2.7.7.2). Genes: ribF (CVV65_08660, A0A2K8N6M7)
  riboflavin + ATP = FMN + ADP + H(+) [RHEA:14357]
  FMN + ATP + H(+) = FAD + diphosphate [RHEA:17237]
